Cobalamine/B12 biosynthesis in Crinalium epipsammum PCC 9333

Genome GCF_000317495.1 (Cyanobacteriota); 19 of 24 orthologous groups present.

- CysG, Uroporphyrinogen-III C-methyltransferase (COG0007; EC 2.1.1.107): CRI9333_RS07850 (WP_015202632.1, 238 aa), CRI9333_RS21160 (WP_015205199.1, 264 aa)
  uroporphyrinogen III + 2 S-adenosyl-L-methionine = precorrin-2 + 2 S-adenosyl-L-homocysteine + H(+)
- CobF, Precorrin-2 methylase (COG2243; EC 2.1.1.130): CRI9333_RS19460 (WP_015204879.1, 247 aa)
  precorrin-2 + S-adenosyl-L-methionine = precorrin-3A + S-adenosyl-L-homocysteine + H(+)
- CobJ, Precorrin-3B methylase (COG1010; EC 2.1.1.131): CRI9333_RS20665 (WP_015205099.1, 659 aa)
  precorrin-3B + S-adenosyl-L-methionine = precorrin-4 + S-adenosyl-L-homocysteine + 3 H(+)
- CobM, Precorrin-4 methylase (COG2875; EC 2.1.1.133;EC 2.1.1.271): CRI9333_RS22145 (WP_015205390.1, 272 aa)
  precorrin-4 + S-adenosyl-L-methionine = precorrin-5 + S-adenosyl-L-homocysteine; Co-precorrin-4 + S-adenosyl-L-methionine = Co-precorrin-5A + S-adenosyl-L-homocysteine + H(+)
- CobK, Precorrin-6x reductase (COG2099; EC 1.3.1.54): CRI9333_RS18540 (WP_015204703.1, 295 aa)
  precorrin-6B + NADP(+) = precorrin-6A + NADPH + 2 H(+)
- CobL, Precorrin-6B methylase 1 (COG2241; EC 2.1.1.132): CRI9333_RS12050 (WP_015203450.1, 423 aa)
  precorrin-6B + 2 S-adenosyl-L-methionine = precorrin-8X + 2 S-adenosyl-L-homocysteine + CO2 + 3 H(+)
- CobL, Precorrin-6B methylase 2 (COG2242; EC 2.1.1.132): CRI9333_RS12050 (WP_015203450.1, 423 aa), CRI9333_RS20345 (WP_015205040.1, 200 aa)
  precorrin-6B + 2 S-adenosyl-L-methionine = precorrin-8X + 2 S-adenosyl-L-homocysteine + CO2 + 3 H(+)
- CobH, Precorrin-8X methylmutase CbiC/CobH (COG2082; EC 5.4.99.61): CRI9333_RS08510 (WP_041225996.1, 209 aa), CRI9333_RS12045 (WP_015203449.1, 207 aa)
  precorrin-8X + 3 H(+) = hydrogenobyrinate
- CobB, Cobyrinic acid a,c-diamide synthase (COG1797; EC 6.3.5.9;EC6.3.5.11): CRI9333_RS17605 (WP_015204530.1, 522 aa)
  hydrogenobyrinate + 2 L-glutamine + 2 ATP + 2 H2O = hydrogenobyrinate a,c-diamide + 2 L-glutamate + 2 ADP + 2 phosphate + 2 H(+); cob(II)yrinate + 2 L-glutamine + 2 ATP + 2 H2O = cob(II)yrinate a,c diamide + 2 L-glutamate + 2 ADP + 2 phosphate + 2 H(+)
- CobN, Cobalamin biosynthesis protein CobN, Mg-chelatase (COG1429; EC 6.6.1.2): CRI9333_RS11730 (WP_015203384.1, 1330 aa), CRI9333_RS13755 (WP_015203765.1, 1268 aa), CRI9333_RS17865 (WP_015204577.1, 1329 aa)
  hydrogenobyrinate a,c-diamide + Co(2+) + ATP + H2O = cob(II)yrinate a,c diamide + ADP + phosphate + 5 H(+)
- BtuR, ATP:corrinoid adenosyltransferase (COG2109; EC 2.5.1.17): CRI9333_RS12280 (WP_015203494.1, 377 aa), CRI9333_RS19025 (WP_041226824.1, 211 aa), CRI9333_RS22730 (WP_015205506.1, 177 aa)
  (1) 2 cob(II)alamin + reduced [electron-transfer flavoprotein] + 2 ATP = 2 adenosylcob(III)alamin + 2 triphosphate + oxidized [electron-transfer flavoprotein] + 3 H(+). (2) 2 cob(II)yrinate a,c diamide + reduced [electron-transfer flavoprotein] + 2 ATP = 2 adenosylcob(III)yrinate a,c-diamide + 2 triphosphate + oxidized [electron-transfer flavoprotein] + 3 H(+)
- CobQ, Cobyric acid synthase (COG1492; EC 6.3.5.10): CRI9333_RS19845 (WP_015204952.1, 497 aa)
  adenosylcob(III)yrinate a,c-diamide + 4 L-glutamine + 4 ATP + 4 H2O = adenosylcob(III)yrate + 4 L-glutamate + 4 ADP + 4 phosphate + 4 H(+)
- CbiB, Cobalamin biosynthesis protein CobD/CbiB (COG1270; EC 6.3.1.10): CRI9333_RS17550 (WP_015204519.1, 324 aa)
  (1) (R)-1-aminopropan-2-yl phosphate + adenosylcob(III)yrate + ATP = adenosylcob(III)inamide phosphate + ADP + phosphate + H(+). (2) (R)-1-aminopropan-2-ol + adenosylcob(III)yrate + ATP = adenosylcob(III)inamide + ADP + phosphate + H(+)
- CobU, Adenosyl cobinamide kinase/adenosyl cobinamide phosphate guanylyltransferase (COG2087; EC 2.7.7.62;EC 2.7.1.156): CRI9333_RS19170 (WP_015204829.1, 190 aa)
  adenosylcob(III)inamide phosphate + GTP + H(+) = adenosylcob(III)inamide-GDP + diphosphate; (1) adenosylcob(III)inamide + GTP = adenosylcob(III)inamide phosphate + GDP + H(+). (2) adenosylcob(III)inamide + ATP = adenosylcob(III)inamide phosphate + ADP + H(+)
- CobS, Cobalamin synthase CobS (adenosylcobinamide-GDP ribazoletransferase) (COG0368; EC 2.7.8.26): CRI9333_RS09910 (WP_015203031.1, 261 aa)
  (1) alpha-ribazole + adenosylcob(III)inamide-GDP = adenosylcob(III)alamin + GMP + H(+). (2) alpha-ribazole 5'-phosphate + adenosylcob(III)inamide-GDP = adenosylcob(III)alamin 5'-phosphate + GMP + H(+)
- SirB, Sirohydrochlorin ferrochelatase (COG2138; EC 4.99.1.3): CRI9333_RS00500 (WP_015201246.1, 338 aa), CRI9333_RS21155 (WP_015205198.1, 289 aa)
  (1) Co-sirohydrochlorin + 2 H(+) = sirohydrochlorin + Co(2+). (2) Co-precorrin-2 + 3 H(+) = precorrin-2 + Co(2+)
- CbiG, Cobalt-precorrin 5A hydrolase (COG2073; EC 3.7.1.12): CRI9333_RS20665 (WP_015205099.1, 659 aa)
  Co-precorrin-5A + H2O = Co-precorrin-5B + acetaldehyde + H(+)
- CbiD, Cobalt-precorrin-5B methyltransferase (COG1903; EC 2.1.1.195): CRI9333_RS14285 (WP_015203868.1, 400 aa)
  Co-precorrin-5B + S-adenosyl-L-methionine = Co-precorrin-6A + S-adenosyl-L-homocysteine
- CobT, NaMN:DMB phosphoribosyltransferase (COG2038; EC 2.4.2.21): CRI9333_RS04385 (WP_015201952.1, 382 aa)
  5,6-dimethylbenzimidazole + nicotinate beta-D-ribonucleotide = alpha-ribazole 5'-phosphate + nicotinate + H(+)
Not found in this genome: CobT2 (COG4547), PduO (COG2096), CobY (COG2266), CbiK (COG4822), CbiZ (COG1865)
